Organism: Natrarchaeobius halalkaliphilus. Proteins placed by automatic annotation (unreviewed entries).

Sub-pathway: 5-aminolevulinate from L-glutamyl-tRNA(Glu)
Step 1 of 2: glutamyl-tRNA reductase (EC 1.2.1.70). Genes: hemA (EA462_10450, A0A3N6P184)
  (S)-4-amino-5-oxopentanoate + tRNA(Glu) + NADP(+) = L-glutamyl-tRNA(Glu) + NADPH + H(+) [RHEA:12344]
Step 2 of 2: glutamate-1-semialdehyde 2,1-aminomutase (EC 5.4.3.8). Genes: hemL (EA462_15355, A0A3N6LII6)
  (S)-4-amino-5-oxopentanoate = 5-aminolevulinate [RHEA:14265]

Sub-pathway: coproporphyrinogen-III from 5-aminolevulinate
Step 1 of 4: porphobilinogen synthase (EC 4.2.1.24). Genes: hemB (EA462_15340, A0A3N6M4D0)
  2 5-aminolevulinate = porphobilinogen + 2 H2O + H(+) [RHEA:24064]

Pathway: protoporphyrin-IX biosynthesis (porphyrin-containing compound metabolism) in Natrarchaeobius halalkaliphilus.
